Beta-catenin independent WNT signaling

Organism: Schizosaccharomyces pombe
Source: Reactome R-SPO-3858494; GO: non-canonical Wnt signaling pathway (GO:0035567)

Inferred computationally, by protein orthology, from the curated human pathway; names of forms and residue numbers follow that pathway's proteins.

Part of: Signaling by WNT
Sub-pathways:
- Ca2+ pathway

Evidence (PubMed): 21903638, 23140633, 22935904, 23256519, 8065359, 7739543

Members (sub-pathways included) (1): spm1